Organism: Thermochromatium tepidum ATCC 43061. Proteins placed by automatic annotation (unreviewed entries).

Sub-pathway: L-histidine from 5-phospho-alpha-D-ribose 1-diphosphate
Step 1 of 9: ATP phosphoribosyltransferase (EC 2.4.2.17). Genes: hisG (E6P07_10665, A0A6I6E9L4)
  1-(5-phospho-beta-D-ribosyl)-ATP + diphosphate = 5-phospho-alpha-D-ribose 1-diphosphate + ATP [RHEA:18473]
Step 2 of 9: phosphoribosyl-ATP diphosphatase (EC 3.6.1.31). Genes: hisE (E6P07_10295, A0A6I6E9F2)
  1-(5-phospho-beta-D-ribosyl)-ATP + H2O = 1-(5-phospho-beta-D-ribosyl)-5'-AMP + diphosphate + H(+) [RHEA:22828]
Step 3 of 9: phosphoribosyl-AMP cyclohydrolase (EC 3.5.4.19); phosphoribosyl-ATP diphosphatase (EC 3.6.1.31). Genes: hisI (E6P07_10300, A0A6I6E0D9)
  1-(5-phospho-beta-D-ribosyl)-5'-AMP + H2O = 1-(5-phospho-beta-D-ribosyl)-5-[(5-phospho-beta-D-ribosylamino)methylideneamino]imidazole-4-carboxamide [RHEA:20049]
  1-(5-phospho-beta-D-ribosyl)-ATP + H2O = 1-(5-phospho-beta-D-ribosyl)-5'-AMP + diphosphate + H(+) [RHEA:22828]
Step 4 of 9: 1-(5-phosphoribosyl)-5-[(5-phosphoribosylamino)methylideneamino]imidazole-4-carboxamide isomerase (EC 5.3.1.16). Genes: hisA (E6P07_10305, A0A6I6E319)
  1-(5-phospho-beta-D-ribosyl)-5-[(5-phospho-beta-D-ribosylamino)methylideneamino]imidazole-4-carboxamide = 5-[(5-phospho-1-deoxy-D-ribulos-1-ylimino)methylamino]-1-(5-phospho-beta-D-ribosyl)imidazole-4-carboxamide [RHEA:15469]
Step 5 of 9: imidazole glycerol-phosphate synthase (EC 4.3.2.10); glutaminase (EC 3.5.1.2). Genes: hisF (E6P07_07595, A0A6I6E1P4)
  5-[(5-phospho-1-deoxy-D-ribulos-1-ylimino)methylamino]-1-(5-phospho-beta-D-ribosyl)imidazole-4-carboxamide + L-glutamine = D-erythro-1-(imidazol-4-yl)glycerol 3-phosphate + 5-amino-1-(5-phospho-beta-D-ribosyl)imidazole-4-carboxamide + L-glutamate + H(+) [RHEA:24793]
  L-glutamine + H2O = L-glutamate + NH4(+) [RHEA:15889]
Step 6 of 9: imidazoleglycerol-phosphate dehydratase (EC 4.2.1.19). Genes: hisB (E6P07_10310, A0A6I6EDA1)
  D-erythro-1-(imidazol-4-yl)glycerol 3-phosphate = 3-(imidazol-4-yl)-2-oxopropyl phosphate + H2O [RHEA:11040]
Step 7 of 9: histidinol-phosphate transaminase (EC 2.6.1.9). Genes: hisC (E6P07_10655, A0A6I6E094), hisC (E6P07_07675, A0A6I6EFA4)
  L-histidinol phosphate + 2-oxoglutarate = 3-(imidazol-4-yl)-2-oxopropyl phosphate + L-glutamate [RHEA:23744]
Step 9 of 9: histidinol dehydrogenase (EC 1.1.1.23). Genes: hisD (E6P07_10660, A0A6I6E6C0)
  L-histidinol + 2 NAD(+) + H2O = L-histidine + 2 NADH + 3 H(+) [RHEA:20641]

Not placed at a step:
Other members. Genes: hisZ (E6P07_09635, A0A6I6EBH7)

Pathway: L-histidine biosynthesis (amino-acid biosynthesis) in Thermochromatium tepidum ATCC 43061.
